Glutathione metabolism in Sodalis ligni

Class: Sulfur metabolism. Proteins placed by automatic annotation (unreviewed entries).

Member: glutathione gamma-glutamate hydrolase (EC 3.4.19.13); gamma-glutamyltransferase (EC 2.3.2.2). Genes: EZJ58_3312 (A0A4R1NCL5)
  glutathione + H2O = L-cysteinylglycine + L-glutamate [RHEA:28807]
  an S-substituted glutathione + H2O = an S-substituted L-cysteinylglycine + L-glutamate [RHEA:59468]
  an N-terminal (5-L-glutamyl)-[peptide] + an alpha-amino acid = 5-L-glutamyl amino acid + an N-terminal L-alpha-aminoacyl-[peptide] [RHEA:23904]
